FMN biosynthesis in Fusarium oxysporum f. sp. raphani 54005

Class: Cofactor biosynthesis. Proteins placed by automatic annotation (unreviewed entries).

Sub-pathway: FMN from riboflavin (ATP route)
Step 1 of 1: riboflavin kinase (EC 2.7.1.26). Genes: FOQG_08245 (X0D149), FOQG_01664 (X0D724)
  riboflavin + ATP = FMN + ADP + H(+) [RHEA:14357]
